# Valine, leucine and isoleucine degradation - Rhizobium oryzihabitans
KEGG pathway roy00280
Organism: Rhizobium oryzihabitans (Prokaryotes > Bacteria > Alphaproteobacteria > Rhizobium)
Projected from a reference pathway through KEGG orthologs, so not all of it need apply to this organism.
Class: Metabolism > Amino acid metabolism

Propanoyl-CoA metabolism, propanoyl-CoA => succinyl-CoA (module M00741, complete in this genome):
Step 1: Propanoyl-CoA => (S)-Methylmalonyl-CoA. ATP + Propanoyl-CoA + HCO3- <=> ADP + Orthophosphate + (S)-Methylmalonyl-CoA (R01859, EC 6.4.1.3). Catalysed by propionyl-CoA carboxylase alpha subunit: G3A56_19695; propionyl-CoA carboxylase beta subunit: G3A56_19710; acetyl-CoA/propionyl-CoA/long-chain acyl-CoA carboxylase, biotin carboxylase, biotin carboxyl carrier protein: G3A56_21570.
Step 2: (S)-Methylmalonyl-CoA <=> (R)-Methylmalonyl-CoA. (R)-Methylmalonyl-CoA <=> (S)-Methylmalonyl-CoA (R02765, EC 5.1.99.1). Catalysed by methylmalonyl-CoA/ethylmalonyl-CoA epimerase: mce (G3A56_19685).
Step 3: (R)-Methylmalonyl-CoA <=> Succinyl-CoA (R00833, EC 5.4.99.2). Catalysed by methylmalonyl-CoA mutase: scpA (G3A56_19690).

Leucine degradation, leucine => acetoacetate + acetyl-CoA (module M00036, partly present):
Step 1: L-Leucine <=> 4-Methyl-2-oxopentanoate. L-Leucine + 2-Oxoglutarate <=> 4-Methyl-2-oxopentanoate + L-Glutamate (R01090, EC 2.6.1.42). Catalysed by branched-chain amino acid aminotransferase: G3A56_06460.
Step 2: 4-Methyl-2-oxopentanoate + Enzyme N6-(lipoyl)lysine => [Dihydrolipoyllysine-residue (2-methylpropanoyl)transferase] S-(3-methylbutanoyl)dihydrolipoyllysine. 4-Methyl-2-oxopentanoate + Thiamin diphosphate <=> 3-Methyl-1-hydroxybutyl-ThPP + CO2 (R07601, EC 1.2.4.4). Catalysed by 2-oxoisovalerate dehydrogenase E1 component subunit alpha: G3A56_19170; 2-oxoisovalerate dehydrogenase E1 component subunit beta: G3A56_19165. Then: 3-Methyl-1-hydroxybutyl-ThPP + Enzyme N6-(lipoyl)lysine <=> [Dihydrolipoyllysine-residue (2-methylpropanoyl)transferase] S-(3-methylbutanoyl)dihydrolipoyllysine + Thiamin diphosphate (R07602, EC 1.2.4.4). Catalysed by 2-oxoisovalerate dehydrogenase E1 component subunit alpha: G3A56_19170; 2-oxoisovalerate dehydrogenase E1 component subunit beta: G3A56_19165.
Step 3: [Dihydrolipoyllysine-residue (2-methylpropanoyl)transferase] S-(3-methylbutanoyl)dihydrolipoyllysine => 3-Methylbutanoyl-CoA + Enzyme N6-(dihydrolipoyl)lysine. 3-Methylbutanoyl-CoA + Enzyme N6-(dihydrolipoyl)lysine <=> CoA + [Dihydrolipoyllysine-residue (2-methylpropanoyl)transferase] S-(3-methylbutanoyl)dihydrolipoyllysine (R04097, EC 2.3.1.168). Catalysed by 2-oxoisovalerate dehydrogenase E2 component (dihydrolipoyl transacylase): G3A56_19160.
Step 4: Enzyme N6-(dihydrolipoyl)lysine => Enzyme N6-(lipoyl)lysine. Enzyme N6-(dihydrolipoyl)lysine + NAD+ <=> Enzyme N6-(lipoyl)lysine + NADH + H+ (R07618, EC 1.8.1.4). Catalysed by dihydrolipoyl dehydrogenase: lpdA (G3A56_03920), G3A56_12615.
Step 5: From the product of step 3: 3-Methylbutanoyl-CoA => 3-Methylcrotonyl-CoA. 3-Methylbutanoyl-CoA + FAD <=> 3-Methylcrotonyl-CoA + FADH2 (R04095, EC 1.3.8.4, 1.3.8.7). Catalysed by acyl-CoA dehydrogenase: G3A56_12905, G3A56_21015; isovaleryl-CoA dehydrogenase: G3A56_19190.
Step 6: 3-Methylcrotonyl-CoA => 3-Methylglutaconyl-CoA. ATP + 3-Methylcrotonyl-CoA + HCO3- <=> ADP + Orthophosphate + 3-Methylglutaconyl-CoA (R04138, EC 6.4.1.4). Catalysed by 3-methylcrotonyl-CoA carboxylase alpha subunit: G3A56_19200; 3-methylcrotonyl-CoA carboxylase beta subunit: G3A56_19195.
Step 7: 3-Methylglutaconyl-CoA <=> (S)-3-Hydroxy-3-methylglutaryl-CoA. Reaction R02085. No gene is listed for this step.
Step 8: (S)-3-Hydroxy-3-methylglutaryl-CoA => Acetoacetate. (S)-3-Hydroxy-3-methylglutaryl-CoA <=> Acetyl-CoA + Acetoacetate (R01360, EC 4.1.3.4). Catalysed by hydroxymethylglutaryl-CoA lyase: G3A56_19205.

Further reactions:
* 3-Methyl-2-oxobutanoic acid + Thiamin diphosphate => 2-Methyl-1-hydroxypropyl-ThPP. 3-Methyl-2-oxobutanoic acid + Thiamin diphosphate <=> 2-Methyl-1-hydroxypropyl-ThPP + CO2 (R07599, EC 1.2.4.4). Catalysed by 2-oxoisovalerate dehydrogenase E1 component subunit alpha: G3A56_19170; 2-oxoisovalerate dehydrogenase E1 component subunit beta: G3A56_19165.
* 2-Methyl-1-hydroxypropyl-ThPP + Enzyme N6-(lipoyl)lysine <=> [Dihydrolipoyllysine-residue (2-methylpropanoyl)transferase] S-(2-methylpropanoyl)dihydrolipoyllysine + Thiamin diphosphate (R07600, EC 1.2.4.4). Catalysed by 2-oxoisovalerate dehydrogenase E1 component subunit alpha: G3A56_19170; 2-oxoisovalerate dehydrogenase E1 component subunit beta: G3A56_19165.
* (S)-3-Methyl-2-oxopentanoic acid + Thiamin diphosphate => 2-Methyl-1-hydroxybutyl-ThPP. (S)-3-Methyl-2-oxopentanoic acid + Thiamin diphosphate <=> 2-Methyl-1-hydroxybutyl-ThPP + CO2 (R07603, EC 1.2.4.4). Catalysed by 2-oxoisovalerate dehydrogenase E1 component subunit alpha: G3A56_19170; 2-oxoisovalerate dehydrogenase E1 component subunit beta: G3A56_19165.
* Enzyme N6-(lipoyl)lysine + 2-Methyl-1-hydroxybutyl-ThPP => [Dihydrolipoyllysine-residue (2-methylpropanoyl)transferase] S-(2-methylbutanoyl)dihydrolipoyllysine + Thiamin diphosphate. 2-Methyl-1-hydroxybutyl-ThPP + Enzyme N6-(lipoyl)lysine <=> [Dihydrolipoyllysine-residue (2-methylpropanoyl)transferase] S-(2-methylbutanoyl)dihydrolipoyllysine + Thiamin diphosphate (R07604, EC 1.2.4.4). Catalysed by 2-oxoisovalerate dehydrogenase E1 component subunit alpha: G3A56_19170; 2-oxoisovalerate dehydrogenase E1 component subunit beta: G3A56_19165.
* [Dihydrolipoyllysine-residue (2-methylpropanoyl)transferase] S-(2-methylbutanoyl)dihydrolipoyllysine => (S)-2-Methylbutanoyl-CoA + Enzyme N6-(dihydrolipoyl)lysine. (S)-2-Methylbutanoyl-CoA + Enzyme N6-(dihydrolipoyl)lysine <=> CoA + [Dihydrolipoyllysine-residue (2-methylpropanoyl)transferase] S-(2-methylbutanoyl)dihydrolipoyllysine (R03174, EC 2.3.1.168). Catalysed by 2-oxoisovalerate dehydrogenase E2 component (dihydrolipoyl transacylase): G3A56_19160.
* (S)-2-Methylbutanoyl-CoA => 2-Methylbut-2-enoyl-CoA. (S)-2-Methylbutanoyl-CoA + Acceptor <=> 2-Methylbut-2-enoyl-CoA + Reduced acceptor (R03172, EC 1.3.8.1, 1.3.8.7). Catalysed by butyryl-CoA dehydrogenase: G3A56_19175; acyl-CoA dehydrogenase: G3A56_12905, G3A56_21015.
* 2-Methylbut-2-enoyl-CoA => (2S,3S)-3-Hydroxy-2-methylbutanoyl-CoA. (2S,3S)-3-Hydroxy-2-methylbutanoyl-CoA <=> 2-Methylbut-2-enoyl-CoA + H2O (R04204, EC 4.2.1.17). Catalysed by enoyl-CoA hydratase: G3A56_09850.
* Acetyl-CoA <=> Acetoacetyl-CoA. 2 Acetyl-CoA <=> CoA + Acetoacetyl-CoA (R00238, EC 2.3.1.9). Catalysed by acetyl-CoA C-acetyltransferase: G3A56_08570, G3A56_11950, G3A56_19180.
* [Dihydrolipoyllysine-residue (2-methylpropanoyl)transferase] S-(2-methylpropanoyl)dihydrolipoyllysine => 2-Methylpropanoyl-CoA + Enzyme N6-(dihydrolipoyl)lysine. 2-Methylpropanoyl-CoA + Enzyme N6-(dihydrolipoyl)lysine <=> CoA + [Dihydrolipoyllysine-residue (2-methylpropanoyl)transferase] S-(2-methylpropanoyl)dihydrolipoyllysine (R02662, EC 2.3.1.168). Catalysed by 2-oxoisovalerate dehydrogenase E2 component (dihydrolipoyl transacylase): G3A56_19160.
* 2-Methylpropanoyl-CoA => 2-Methylprop-2-enoyl-CoA. 2-Methylpropanoyl-CoA + Acceptor <=> 2-Methylprop-2-enoyl-CoA + Reduced acceptor (R02661, EC 1.3.8.1, 1.3.8.7). Catalysed by butyryl-CoA dehydrogenase: G3A56_19175; acyl-CoA dehydrogenase: G3A56_12905, G3A56_21015.
* 2-Methylprop-2-enoyl-CoA => (S)-3-Hydroxyisobutyryl-CoA. 2-Methylprop-2-enoyl-CoA + H2O <=> (S)-3-Hydroxyisobutyryl-CoA (R04224, EC 4.2.1.17). Catalysed by enoyl-CoA hydratase: G3A56_09850.
* (S)-3-Hydroxyisobutyrate <=> (S)-Methylmalonate semialdehyde. (S)-3-Hydroxyisobutyrate + NAD+ <=> (S)-Methylmalonate semialdehyde + NADH + H+ (R05066, EC 1.1.1.31). Catalysed by 3-hydroxyisobutyrate dehydrogenase: mmsB (G3A56_22830).
* (S)-Methylmalonate semialdehyde => Methylmalonate. (S)-Methylmalonate semialdehyde + NAD+ + H2O <=> Methylmalonate + NADH + H+ (R03869, EC 1.2.1.3). Catalysed by aldehyde dehydrogenase (NAD+): G3A56_18815.
* 3-Methylcrotonyl-CoA <=> 3-Hydroxyisovaleryl-CoA. 3-Hydroxyisovaleryl-CoA <=> 3-Methylcrotonyl-CoA + H2O (R04137, EC 4.2.1.17). Catalysed by enoyl-CoA hydratase: G3A56_09850.
* Acetoacetate => Acetoacetyl-CoA. ATP + Acetoacetate + CoA <=> AMP + Diphosphate + Acetoacetyl-CoA (R01357, EC 6.2.1.16). Catalysed by acetoacetyl-CoA synthetase: G3A56_22835.
* L-Valine <=> 3-Methyl-2-oxobutanoic acid. L-Valine + 2-Oxoglutarate <=> 3-Methyl-2-oxobutanoic acid + L-Glutamate (R01214, EC 2.6.1.42). Catalysed by branched-chain amino acid aminotransferase: G3A56_06460.
* 2-Methyl-3-oxopropanoate => Propanoyl-CoA. 2-Methyl-3-oxopropanoate + CoA + NAD+ <=> Propanoyl-CoA + CO2 + NADH + H+ (R00922, EC 1.2.1.27). Catalysed by malonate-semialdehyde dehydrogenase (acetylating) / methylmalonate-semialdehyde dehydrogenase: G3A56_10480.
* L-Isoleucine <=> (S)-3-Methyl-2-oxopentanoic acid. L-Isoleucine + 2-Oxoglutarate <=> (S)-3-Methyl-2-oxopentanoic acid + L-Glutamate (R02199, EC 2.6.1.42). Catalysed by branched-chain amino acid aminotransferase: G3A56_06460.
* L-3-Aminoisobutanoate <=> (S)-Methylmalonate semialdehyde. L-Alanine + (S)-Methylmalonate semialdehyde <=> Pyruvate + L-3-Aminoisobutanoate (R04187, EC 2.6.1.18). Catalysed by beta-alanine--pyruvate transaminase: G3A56_18365.

Modules complete in this genome:
* Propanoyl-CoA metabolism, propanoyl-CoA => succinyl-CoA (M00741)
